One subsystem of EMBL GEMs Zobellia galactanivorans DsiJT, a genome-scale metabolic model of Zobellia galactanivorans DsiJT: 7 reactions and 5 genes.
The model file names no subsystems; reactions are grouped by the subsystem or pathway that their identifiers have in BiGG, VMH, KEGG or MetaCyc, so a group may be only a fragment of its pathway.

- Allantoin + H2O => Allantoate + H+ in the cytosol. Allantoinase (EC 3.5.2.5), encoded by WP_013992671.1.
- CO2 + 5,10-Methylenetetrahydrofolate + Nicotinamide adenine dinucleotide - reduced + Ammonium => Glycine + Nicotinamide adenine dinucleotide + 5,6,7,8-Tetrahydrofolate in the cytosol. GLYCL 2 (EC 2.1.2.10), encoded by WP_013991859.1.
- CO2 + H2O <=> Carbonic acid in the cytosol. Carboxylic acid dissociation, encoded by WP_046287544.1.
- 2 H+ + Nitrate + 2 Reduced ferredoxin => H2O + Nitrite + 2 Oxidized ferredoxin in the cytosol. Ferredoxin-nitrate reductase (EC 1.7.7.2), encoded by WP_013992988.1.
- Menaquinol 8 [cytosol] + 2 Nitric oxide [periplasm] => Menaquinone 8 [cytosol] + H2O [periplasm] + Nitrous oxide [periplasm]. Nitric Oxide reductase (cytochrome b) periplasmic, encoded by WP_013995634.1.
- 3 Ubiquinol-8 [cytosol] + 2 H+ [periplasm] + Nitrite [periplasm] => 3 Ubiquinone-8 [cytosol] + 2 H2O [periplasm] + Ammonium [periplasm]. Nitrite Reductase (Ubiquinole-8, periplasm), no gene assigned.
- 2 H+ + H2O + (-)-Ureidoglycolate => CO2 + Glyoxylate + 2 Ammonium in the cytosol. Ureidoglycolate hydrolase (EC 3.5.3.19), no gene assigned.

Genes: WP_013992671.1, WP_013991859.1, WP_046287544.1, WP_013992988.1, WP_013995634.1

Subsystem: Nitrogen metabolism